EMBL GEMs Lyngbya aestuarii BL J: Butanoate metabolism
Organism: Lyngbya aestuarii BL J
3 reactions and 2 genes.
The model file names no subsystems; reactions are grouped by the subsystem or pathway that their identifiers have in BiGG, VMH, KEGG or MetaCyc, so a group may be only a fragment of its pathway.

1. Acetoin dehydrogenase, EC 1.1.1.303
   NAD+ + R Acetoin → H+ + NADH + Diacetyl  (cytosol)
   Genes: WP_023063907.1

2. Acetoin dehydrogenase
   NADP+ + R Acetoin → H+ + NADPH + Diacetyl  (cytosol)
   Genes: WP_023063907.1

3. HCO3 equilibration reaction, EC 4.2.1.1
   CO2 + H2O ⇌ H+ + Bicarbonate  (cytosol)
   Genes: WP_023068057.1 (can also be spontaneous)